A KEGG organism pathway
Organism: Anoplophora glabripennis (Asian longhorned beetle) (Eukaryotes > Animals > Insects > Coleoptera)
The steps and any description are KEGG's general ones. This genome's genes are matched to them by orthology.

[Reaction sequence 1]
1. L-Ornithine <=> L-Glutamate 5-semialdehyde. L-Ornithine + 2-Oxoglutarate <=> L-Glutamate 5-semialdehyde + L-Glutamate (R00667, EC 2.6.1.13). Catalysed by ornithine--oxo-acid transaminase: Oat (108916584).
2. L-Glutamate 5-semialdehyde <=> (S)-1-Pyrroline-5-carboxylate. L-Glutamate 5-semialdehyde <=> (S)-1-Pyrroline-5-carboxylate + H2O (R03314). Non-enzymatic.
3. (S)-1-Pyrroline-5-carboxylate <=> L-Proline. L-Proline + NAD+ <=> (S)-1-Pyrroline-5-carboxylate + NADH + H+ (R01248, EC 1.5.1.2). Catalysed by pyrroline-5-carboxylate reductase: 108906621, 108906630, P5cr-2 (108910549). Alternatively: L-Proline + NADP+ <=> (S)-1-Pyrroline-5-carboxylate + NADPH + H+ (R01251, EC 1.5.1.2). Catalysed by pyrroline-5-carboxylate reductase: 108906621, 108906630, P5cr-2.
4. L-Proline => (S)-1-Pyrroline-5-carboxylate. L-Proline + Quinone <=> (S)-1-Pyrroline-5-carboxylate + Hydroquinone (R01253, EC 1.5.5.2). Catalysed by proline dehydrogenase: slgA (108910615).

[Reaction sequence 2]
1. L-Glutamate => L-Glutamyl 5-phosphate. ATP + L-Glutamate <=> ADP + L-Glutamyl 5-phosphate (R00239, EC 2.7.2.11). Catalysed by delta-1-pyrroline-5-carboxylate synthetase: 108907168, 108914096.
2. L-Glutamyl 5-phosphate => L-Glutamate 5-semialdehyde. L-Glutamate 5-semialdehyde + Orthophosphate + NADP+ <=> L-Glutamyl 5-phosphate + NADPH + H+ (R03313, EC 1.2.1.41). Catalysed by delta-1-pyrroline-5-carboxylate synthetase: 108907168, 108914096.
3. L-Glutamate 5-semialdehyde <=> (S)-1-Pyrroline-5-carboxylate. L-Glutamate 5-semialdehyde <=> (S)-1-Pyrroline-5-carboxylate + H2O (R03314). Non-enzymatic.
4. (S)-1-Pyrroline-5-carboxylate <=> L-Proline. Reaction R01251 (108906621, 108906630, P5cr-2), as in step 3 of reaction sequence 1.

[Reaction sequence 3]
1. L-Arginine => L-Ornithine. L-Arginine + H2O <=> L-Ornithine + Urea (R00551, EC 3.5.3.1). Catalysed by arginase: arg (108908370).
2. L-Ornithine => Putrescine. L-Ornithine <=> Putrescine + CO2 (R00670, EC 4.1.1.17). Catalysed by ornithine decarboxylase: 108915098, 108915103.

[Reaction sequence 4 (genes listed for only part of it)]
1. Putrescine => N-Acetylputrescine. Reaction R01156. No gene is listed for this step.
2. N-Acetylputrescine => N4-Acetylaminobutanal. N-Acetylputrescine + H2O + Oxygen <=> N4-Acetylaminobutanal + Ammonia + Hydrogen peroxide (R04025, EC 1.4.3.4). Catalysed by monoamine oxidase: 108903442.
3. N4-Acetylaminobutanal => 4-Acetamidobutanoate. N4-Acetylaminobutanal + NAD+ + H2O <=> 4-Acetamidobutanoate + NADH + H+ (R05050, EC 1.2.1.3). Catalysed by aldehyde dehydrogenase (NAD+): 108906878, 108907702, 108907704, 108917895; aldehyde dehydrogenase family 7 member A1: Aldh7A1 (108903200).
4. 4-Acetamidobutanoate => 4-Aminobutanoate. Reaction R01987. No gene is listed for this step.

[Reaction sequence 5 (genes listed for only part of it)]
1. L-Arginine => Agmatine. Reaction R00566. No gene is listed for this step.
2. Agmatine => Putrescine. Reaction R01157. No gene is listed for this step.
3. New starting compound: S-Adenosyl-L-methionine => S-Adenosylmethioninamine. S-Adenosyl-L-methionine + H+ <=> S-Adenosylmethioninamine + CO2 (R00178, EC 4.1.1.50). Catalysed by S-adenosylmethionine decarboxylase: 108915090.
4. S-Adenosylmethioninamine + Putrescine => Spermidine. S-Adenosylmethioninamine + Putrescine <=> 5'-Methylthioadenosine + Spermidine (R01920, EC 2.5.1.16). Catalysed by spermidine synthase: 108914442.

[Further reactions]
* L-Glutamate 5-semialdehyde => L-Glutamate. L-Glutamate 5-semialdehyde + NADP+ + H2O <=> L-Glutamate + NADPH + H+ (R13148, EC 1.2.1.88). Catalysed by 1-pyrroline-5-carboxylate dehydrogenase: P5CDh1 (108903749).
* L-Arginine => L-Arginine phosphate. ATP + L-Arginine <=> ADP + L-Arginine phosphate (R00554, EC 2.7.3.3). Catalysed by arginine kinase: 108908191, 108912413.
* L-Arginine => N(omega)-Hydroxyarginine. L-Arginine + Oxygen + NADPH + H+ <=> N(omega)-Hydroxyarginine + NADP+ + H2O (R00558, EC 1.14.13.39). Catalysed by nitric-oxide synthase, brain: Nos (108908391).
* N(omega)-Hydroxyarginine => Nitric oxide. NADPH + 2 N(omega)-Hydroxyarginine + 2 Oxygen + H+ <=> NADP+ + 2 Nitric oxide + 2 L-Citrulline + 2 H2O (R00111, EC 1.14.13.39). Catalysed by nitric-oxide synthase, brain: Nos.
* 4-Aminobutanoate => Homocarnosine. Homocarnosine + H2O <=> 4-Aminobutanoate + L-Histidine (R01992, EC 3.4.13.18, 3.4.13.20). Catalysed by beta-Ala-His dipeptidase: 108912082; cytosolic nonspecific dipeptidase: 108907429, 108910451.
* 4-Aminobutyraldehyde => 4-Aminobutanoate. 4-Aminobutyraldehyde + NADP+ + H2O <=> 4-Aminobutanoate + NADPH + H+ (R01986, EC 1.2.1.3). Catalysed by aldehyde dehydrogenase (NAD+): 108906878, 108907702, 108907704, 108917895; aldehyde dehydrogenase family 7 member A1: Aldh7A1.
* 4-Aminobutyraldehyde => 4-Aminobutanoate. 4-Aminobutyraldehyde + NAD+ + H2O <=> 4-Aminobutanoate + NADH + H+ (R02549, EC 1.2.1.3). Catalysed by aldehyde dehydrogenase (NAD+): 108906878, 108907702, 108907704, 108917895; aldehyde dehydrogenase family 7 member A1: Aldh7A1.
* Putrescine => N-Acetylputrescine. Acetyl-CoA + Putrescine <=> CoA + N-Acetylputrescine (R01154, EC 2.3.1.57). Catalysed by diamine N-acetyltransferase: 108916079.
* S-Adenosylmethioninamine + Spermidine => Spermine. S-Adenosylmethioninamine + Spermidine <=> 5'-Methylthioadenosine + Spermine (R02869, EC 2.5.1.22). Catalysed by spermine synthase: 108908009.
* Spermine => Spermidine. Spermine + Oxygen + H2O <=> Spermidine + 3-Aminopropanal + Hydrogen peroxide (R09076, EC 1.5.3.16). Catalysed by spermine oxidase: 108909326.
* L-Glutamate 5-semialdehyde => L-Glutamate. L-Glutamate 5-semialdehyde + NAD+ + H2O <=> L-Glutamate + NADH + H+ (R00245, EC 1.2.1.88). Catalysed by 1-pyrroline-5-carboxylate dehydrogenase: P5CDh1.
* (S)-1-Pyrroline-5-carboxylate => L-Glutamate. (S)-1-Pyrroline-5-carboxylate + NAD+ + 2 H2O <=> L-Glutamate + NADH + H+ (R00707, EC 1.2.1.88). Catalysed by 1-pyrroline-5-carboxylate dehydrogenase: P5CDh1.
* L-Proline => Hydroxyproline. L-Proline + 2-Oxoglutarate + Oxygen <=> Hydroxyproline + Succinate + CO2 (R01252, EC 1.14.11.2). Catalysed by prolyl 4-hydroxylase: PH4alphaEFB (108905738).
* L-1-Pyrroline-3-hydroxy-5-carboxylate => Hydroxyproline. Hydroxyproline + NAD+ <=> L-1-Pyrroline-3-hydroxy-5-carboxylate + NADH + H+ (R03291, EC 1.5.1.2). Catalysed by pyrroline-5-carboxylate reductase: 108906621, 108906630, P5cr-2.
* L-1-Pyrroline-3-hydroxy-5-carboxylate => Hydroxyproline. Hydroxyproline + NADP+ <=> L-1-Pyrroline-3-hydroxy-5-carboxylate + NADPH + H+ (R03293, EC 1.5.1.2). Catalysed by pyrroline-5-carboxylate reductase: 108906621, 108906630, P5cr-2.
* L-4-Hydroxyglutamate semialdehyde => L-erythro-4-Hydroxyglutamate. L-erythro-4-Hydroxyglutamate + NADH + H+ <=> L-4-Hydroxyglutamate semialdehyde + NAD+ + H2O (R05051, EC 1.2.1.88). Catalysed by 1-pyrroline-5-carboxylate dehydrogenase: P5CDh1.
* L-erythro-4-Hydroxyglutamate => (4R)-4-Hydroxy-2-oxoglutarate. L-erythro-4-Hydroxyglutamate + 2-Oxoglutarate <=> (4R)-4-Hydroxy-2-oxoglutarate + L-Glutamate (R05052, EC 2.6.1.1). Catalysed by aspartate aminotransferase, cytoplasmic: 108903567, 108903574; aspartate aminotransferase, mitochondrial: Got2 (108913971).
* L-1-Pyrroline-3-hydroxy-5-carboxylate => L-erythro-4-Hydroxyglutamate. L-1-Pyrroline-3-hydroxy-5-carboxylate + NAD+ + 2 H2O <=> L-erythro-4-Hydroxyglutamate + NADH + H+ (R04444, EC 1.2.1.88). Catalysed by 1-pyrroline-5-carboxylate dehydrogenase: P5CDh1.
* L-1-Pyrroline-3-hydroxy-5-carboxylate => L-erythro-4-Hydroxyglutamate. L-1-Pyrroline-3-hydroxy-5-carboxylate + NADP+ + 2 H2O <=> L-erythro-4-Hydroxyglutamate + NADPH + H+ (R04445, EC 1.2.1.88). Catalysed by 1-pyrroline-5-carboxylate dehydrogenase: P5CDh1.
* D-Proline => 1-Pyrroline-2-carboxylate. D-Proline + Oxygen <=> 1-Pyrroline-2-carboxylate + Hydrogen peroxide (R02894, EC 1.4.3.3). Catalysed by D-amino-acid oxidase: Daao2 (108910454).

This pathway is Arginine and proline metabolism - Anoplophora glabripennis (Asian longhorned beetle).
KEGG pathway agb00330
Class: Metabolism > Amino acid metabolism

[Modules complete in this genome]
* Polyamine biosynthesis, arginine => ornithine => putrescine (M00134)
* GABA biosynthesis, eukaryotes, putrescine => GABA (M00135)
* Proline biosynthesis, glutamate => proline (M00015)
* Proline degradation, proline => glutamate (M00970)
* Proline metabolism (M00972)
